# DNA damage response > mismatch repair (MMR) > MLH1-PMS1 heterodimer > component PMS1

Organism: Eucalyptus grandis
Source: MapMan bin assignment (PLAZA 5.0)

Genes assigned to this bin (1):
- LOC104426749 (DNA mismatch repair protein PMS1)

Identifier: 14.7.2.2
Parent bin: DNA damage response > mismatch repair (MMR) > MLH1-PMS1 heterodimer
